Organism: Sedimentisphaera salicampi ST-PulAB-D4, genome GCF_002117005.1 (Planctomycetota); 6 of 6 orthologous groups of one pathway present.

- RnfA, Na+-translocating ferredoxin:NAD+ oxidoreductase RNF, RnfA subunit (COG4657; EC 7.2.1.2): STSP1_RS00865 (WP_085754534.1, 196 aa)
- RnfB, Na+-translocating ferredoxin:NAD+ oxidoreductase RNF, RnfB subunit (COG2878; EC 7.2.1.2): STSP1_RS00860 (WP_085754533.1, 284 aa)
- RnfC, Na+-translocating ferredoxin:NAD+ oxidoreductase  RNF, RnfC subunit (COG4656; EC 7.2.1.2): STSP1_RS00885 (WP_161491544.1, 449 aa)
- RnfD, Na+-translocating ferredoxin:NAD+ oxidoreductase  RNF, RnfD subunit (COG4658; EC 7.2.1.2): STSP1_RS00880 (WP_085754537.1, 361 aa)
- RnfE, Na+-translocating ferredoxin:NAD+ oxidoreductase  RNF, RnfE subunit (COG4660; EC 7.2.1.2): STSP1_RS00870 (WP_085754535.1, 204 aa)
- RnfG, Na+-translocating ferredoxin:NAD+ oxidoreductase RNF, RnfG subunit (COG4659; EC 7.2.1.2): STSP1_RS00875 (WP_085754536.1, 203 aa)

Pathway or system: Na+-translocating Fd:NADH oxidoreductase.
